MapMan bin: Redox homeostasis > glutathione-based redox regulation > glutathione S-transferase activities > class phi glutathione S-transferase
Species: Quercus lobata
Database: MapMan bin assignment (PLAZA 5.0)
Identifier: 10.3.3.4
Parent bin: Redox homeostasis > glutathione-based redox regulation > glutathione S-transferase activities

Genes assigned to this bin (16):
LOC115977733, LOC115971886, LOC115967894, LOC115971787, LOC115972081, LOC115994257, LOC115971760, LOC115969875, LOC115971761, LOC115972366, LOC115971949, LOC115971788, ATGSTF13, LOC115971786, LOC115972409, QL02p064164
